Leucopelargonidin and leucocyanidin biosynthesis

Organism: Triticum aestivum
Source: Plant Reactome R-TAE-1119415

Inferred computationally, by protein orthology, from the curated rice pathway; names of forms and residue numbers follow that pathway's proteins.

Parent pathway: Secondary metabolism

Steps (the source gives no order):

(1) dihydrokaempferol + NADPH + H+ + O2 -> dihydroquercetin + NADP+ + H2O
Reaction: dihydrokaempferol + NADPH + H+ + O2 => dihydroquercetin + NADP+ + H2O
Compartment: cytosol
Enzyme or catalyst: flavonoid-3-hydroxylase, flavonoid 3'-monooxygenase activity (EC 1.14.14.82)
Where:
  dihydroquercetin = (+)-taxifolin
  flavonoid-3-hydroxylase = any of Homologues of flavonoid-3-hydroxylase (LOC_OS10G16974.1), Homologues of flavonoid-3-hydroxylase (LOC_OS10G17260.1)
  Homologues of flavonoid-3-hydroxylase (LOC_OS10G16974.1) = any of TraesCS6A02G012600, TraesCS6D02G015200, LOC123148568, LOC123167460, LOC123133137, LOC123162411
  Homologues of flavonoid-3-hydroxylase (LOC_OS10G17260.1) = any of LOC123101915, TraesCS2B02G613200, LOC123183410, LOC123070997, TraesCS1A02G442200

(2) eriodictyol+O2+alpha-ketoglutarate->dihydroquercetin+CO2+succinate
Reaction: eriodictyol + O2 + 2OG => dihydroquercetin + CO2 + SUCCA
Compartment: cytosol
Enzyme or catalyst: Homologues of Flavanone-3-hydroxylase, putative (LOC_Os04g56700.1), flavanone 3-dioxygenase activity (EC 1.14.11.9)
Where:
  2OG = 2-oxoglutarate(2-)
  SUCCA = succinate(2-)
  Homologues of Flavanone-3-hydroxylase, putative (LOC_Os04g56700.1) = any of LOC100192198, LOC123042899, LOC123186261, LOC123042301

Members (15): LOC100192198, LOC123042301, LOC123042899, LOC123070997, LOC123101915, LOC123133137, LOC123148568, LOC123162411, LOC123167460, LOC123183410, LOC123186261, TraesCS1A02G442200, TraesCS2B02G613200, TraesCS6A02G012600, TraesCS6D02G015200